Organism: Ananas comosus
Source: MapMan bin assignment (PLAZA 5.0)

Genes assigned to this bin (2):
- LOC109718896 (OTU domain-containing protein 6B-like)
- Aco008415

MapMan bin: Protein homeostasis > ubiquitin-proteasome system > ubiquitin-fold protein deconjugation > ubiquitin deconjugation > OTU deubiquitinase activities > deubiquitinase (OTU5)
Identifier: 19.2.3.1.2.4
Parent bin: Protein homeostasis > ubiquitin-proteasome system > ubiquitin-fold protein deconjugation > ubiquitin deconjugation > OTU deubiquitinase activities
